Pantothenate and CoA biosynthesis in unclassified Lachnospiraceae (metagenomic species pangenome msp_0496)
Subsystem of Gut microbiome atlas model msp_0496, a genome-scale metabolic model of unclassified Lachnospiraceae (metagenomic species pangenome msp_0496). It holds 13 reactions.
The model file names no subsystems; reactions are grouped by the subsystem or pathway that their identifiers have in BiGG, VMH, KEGG or MetaCyc, so a group may be only a fragment of its pathway.

1. 2-Acetolactate pyruvate-lyase (carboxylating), EC 2.2.1.6, 4.1.3.18
   2 Pyruvate + H+ => CO2 + ALCTT  (cytosol)

2. 2,3-Dihydroxy-3-methylbutanoate:NADP+ oxidoreductase (isomerizing), EC 1.1.1.86
   NADPH + H+ + ALCTT => NADP + 2,3-Dihydroxy-isovalerate  (cytosol)

3. 2,3-Dihydroxy-3-methylbutanoate hydro-lyase, EC 4.2.1.9
   2,3-Dihydroxy-isovalerate => H2O + 3-Methyl-2-oxobutanoate  (cytosol)

4. (R)-Pantoate:NADP+ 2-oxidoreductase, EC 1.1.1.169
   NADPH + H+ + 2-Dehydropantoate => NADP + Pantoate  (cytosol)

5. ATP:pantothenate 4'-phosphotransferase, EC 2.7.1.33, 2.7.1.34
   ATP + Pantetheine => ADP + Phosphopantetheine  (cytosol)

6. ATP:pantetheine-4'-phosphate adenylyltransferase, EC 2.7.7.3
   ATP + Phosphopantetheine <=> PPi + Dephospho-CoA  (cytosol)

7. ATP:dephospho-CoA 3'-phosphotransferase, EC 2.7.1.24
   ATP + Dephospho-CoA => ADP + CoA  (cytosol)

8. Dephospho-CoA nucleotidohydrolase, EC 3.6.1.9
   H2O + Dephospho-CoA => AMP + Phosphopantetheine  (cytosol)

9. ATP:pantothenate 4'-phosphotransferase, EC 2.7.1.33
   ATP + N-Pantothenoylcysteine <=> ADP + (R)-4'-Phosphopantothenoyl-L-cysteine  (cytosol)

10. N-[(R)-4'-Phosphopantothenoyl]-L-cysteine carboxy-lyase, EC 4.1.1.36
   H+ + (R)-4'-Phosphopantothenoyl-L-cysteine => CO2 + Phosphopantetheine  (cytosol)

11. CoA:apo-[acyl-carrier-protein] pantetheinephosphotransferase, EC 2.7.8.7
   CoA + apo-ACP => Adenosine 3-5-bisphosphate + ACP  (cytosol)

12. ATP:pantothenate 4'-phosphotransferase, EC 2.7.1.33
   ATP + PAN => ADP + 4-phosphopantothenate  (cytosol)

13. phosphopantothenate-cysteine ligase, EC 6.3.2.5
   CTP + L-Cysteine + 4-phosphopantothenate => PPi + CMP + (R)-4'-Phosphopantothenoyl-L-cysteine  (cytosol)